Membrane Lipid Metabolism in Kosmotoga olearia TBF 19 5 1
Subsystem of EMBL GEMs Kosmotoga olearia TBF 19 5 1, a genome-scale metabolic model of Kosmotoga olearia TBF 19 5 1. It holds 16 reactions and 7 genes.
The model file names no subsystems; reactions are grouped by the subsystem or pathway that their identifiers have in BiGG, VMH, KEGG or MetaCyc, so a group may be only a fragment of its pathway.

1. Acetyl-CoA C-acyltransferase (decanoyl-CoA) (r) (ACACT5r), EC 2.3.1.9
   3-Oxododecanoyl-CoA + CoA => Acetyl-CoA + Decanoyl-CoA (n-C10:0CoA)  (cytosol)
   Genes: WP_012745098.1

2. Acetyl-CoA C-acetyltransferase (ACACT1r), EC 2.3.1.9
   2 Acetyl-CoA <=> Acetoacetyl-CoA + CoA  (cytosol)
   Genes: WP_012745098.1

3. Acetyl-CoA C-acyltransferase (butanoyl-CoA) (r) (ACACT2r), EC 2.3.1.9
   Acetyl-CoA + Butanoyl-CoA <=> 3-Oxohexanoyl-CoA + CoA  (cytosol)
   Genes: WP_012745098.1

4. Acetyl-CoA C-acyltransferase (hexanoyl-CoA) (r) (ACACT3r), EC 2.3.1.9
   Acetyl-CoA + Hexanoyl-CoA (n-C6:0CoA) <=> 3-Oxooctanoyl-CoA + CoA  (cytosol)
   Genes: WP_012745098.1

5. Acetyl-CoA C-acyltransferase (octanoyl-CoA) (r) (ACACT4r), EC 2.3.1.9
   Acetyl-CoA + Octanoyl-CoA (n-C8:0CoA) <=> 3-Oxodecanoyl-CoA + CoA  (cytosol)
   Genes: WP_012745098.1

6. Acetyl-CoA C-acyltransferase (dodecanoyl-CoA) (r) (ACACT6r), EC 2.3.1.9
   Acetyl-CoA + Dodecanoyl-CoA (n-C12:0CoA) <=> 3-Oxotetradecanoyl-CoA + CoA  (cytosol)
   Genes: WP_012745098.1

7. Acetyl-CoA C-acyltransferase (tetradecanoyl-CoA) (r) (ACACT7r), EC 2.3.1.9
   Acetyl-CoA + Tetradecanoyl-CoA (n-C14:0CoA) <=> 3-Oxohexadecanoyl-CoA + CoA  (cytosol)
   Genes: WP_012745098.1

8. Acetyl-CoA acyltransferase (hexadecanoyl-CoA), (r) (ACACT8r)
   3-Oxooctadecanoyl-CoA + CoA <=> Acetyl-CoA + Palmitoyl-CoA (n-C16:0CoA)  (cytosol)
   Genes: WP_012745098.1

9. Acetyl-CoA carboxylase (ACCOAC), EC 6.4.1.2
   Acetyl-CoA + ATP + Bicarbonate => ADP + H+ + Malonyl-CoA + Phosphate  (cytosol)
   Genes: WP_015868711.1 and WP_082853876.1

10. Malonyl-CoA-ACP transacylase (MCOATA), EC 2.3.1.86
   Acyl carrier protein + Malonyl-CoA <=> CoA + Malonyl-[acyl-carrier protein]  (cytosol)
   Genes: WP_015868341.1 or (WP_015868341.1 and WP_015868342.1)

11. Beta-ketoacyl-ACP synthase (KAS14), EC 2.3.1.86
   Acetyl-ACP + H+ + Malonyl-[acyl-carrier protein] => Acyl carrier protein + Acetoacetyl-ACP + CO2  (cytosol)
   Genes: WP_015868343.1 or WP_063727861.1

12. Acetyl-CoA ACP transacylase (ACOATA), EC 2.3.1.86
   Acyl carrier protein + Acetyl-CoA <=> Acetyl-ACP + CoA  (cytosol)
   Genes: WP_015868343.1 or WP_063727861.1

13. Beta-ketoacyl-ACP synthase (2) (KAS15), EC 2.3.1.180
   Acetyl-CoA + H+ + Malonyl-[acyl-carrier protein] => Acetoacetyl-ACP + CO2 + CoA  (cytosol)
   Genes: WP_015868343.1 or WP_063727861.1

14. Malonyl-ACP decarboxylase (MACPD), EC 4.1.1.87
   H+ + Malonyl-[acyl-carrier protein] => Acetyl-ACP + CO2  (cytosol)
   Genes: WP_015868343.1 or WP_063727861.1

15. Acyl-CoA dehydrogenase (octadecanoyl-CoA) (ACOAD8f)
   FAD + Stearoyl-CoA (n-C18:0CoA) <=> FADH2 + Trans-Octadec-2-enoyl-CoA  (cytosol)

16. 3-cis-2-trans-enoyl-CoA isomerase (CTECOAI8), EC 5.3.3.8
   Octadecenoyl-CoA (n-C18:1CoA) <=> Trans-Octadec-2-enoyl-CoA  (cytosol)

Genes: WP_012745098.1, WP_015868711.1, WP_082853876.1, WP_015868343.1, WP_063727861.1, WP_015868341.1, WP_015868342.1